Organism: Lathyrus sativus

Inferred computationally, by protein orthology, from the curated rice pathway; names of forms and residue numbers follow that pathway's proteins.

Steps in order:

1. epsilon-ring hydroxylase
epsilon-carotene + O2 + hydrogen donor -> epsilon,epsilon-carotene-3-diol + H2O + hydrogen acceptor
Takes place in: cytosol
Catalysed by: gene-LATHSAT_LOCUS24142
Leads to: step 2

2. epsilon-ring hydroxylase
epsilon,epsilon-carotene-3-diol + O2 + hydrogen donor -> lactucaxanthin + H2O + hydrogen acceptor
Takes place in: cytosol
Catalysed by: gene-LATHSAT_LOCUS24142

Genes (1): gene-LATHSAT_LOCUS24142

These steps make up the pathway: Lactucaxanthin biosynthesis
Plant Reactome R-LST-1119492; GO: xanthophyll biosynthetic process (GO:0016123)

Parent pathway: Secondary metabolism